Organism: Setaria italica
Source: PlantRegMap
Method: promoter motif matches that lie in conserved elements or pass the FunTFBS conservation filter

Targets with a functional binding site (FunTFBS) (33):
Seita.1G261600, Seita.1G282300, Seita.2G138400, Seita.2G156600, Seita.2G156700, Seita.2G164200, Seita.2G193000, Seita.2G259800, Seita.2G259900, Seita.2G422800, Seita.3G080800, Seita.4G060200, Seita.5G023200, Seita.5G068900, Seita.5G069000, Seita.5G106900, Seita.5G166700, Seita.5G384100, Seita.5G426600, Seita.6G222200, Seita.6G248800, Seita.7G030200, Seita.7G076000, Seita.7G078700, Seita.7G126000,
Seita.7G222000, Seita.7G321800, Seita.8G046300, Seita.8G199400, Seita.9G077400, Seita.9G290000, Seita.9G369500, Seita.9G380000

Targets with a motif in a conserved element (95):
Seita.1G054000, Seita.2G238000, Seita.2G377200, Seita.4G286200, Seita.1G364900, Seita.7G266000, Seita.2G351700, Seita.5G442200, Seita.5G046700, Seita.2G431100, Seita.4G199200, Seita.3G324800, Seita.4G129400, Seita.2G395100, Seita.9G460200, Seita.5G238800, Seita.2G370500, Seita.6G032200, Seita.5G122100, Seita.7G151100, Seita.1G293400, Seita.8G030000, Seita.5G407000, Seita.2G186400, Seita.1G065300,
Seita.3G368700, Seita.3G112700, Seita.9G474000, Seita.2G088400, Seita.7G076100, Seita.2G356500, Seita.5G384700, Seita.5G350200, Seita.9G536200, Seita.2G323900, Seita.3G062900, Seita.1G156200, Seita.3G217200, Seita.1G286400, Seita.7G279400, Seita.5G137500, Seita.5G300000, Seita.9G068300, Seita.1G109100, Seita.9G536300, Seita.4G187800, Seita.4G125000, Seita.8G167700, Seita.2G286100, Seita.9G545100,
Seita.7G203900, Seita.5G224300, Seita.9G409400, Seita.6G178100, Seita.2G068300, Seita.5G421900, Seita.9G535900, Seita.3G095500, Seita.8G008100, Seita.9G421300, Seita.2G320900, Seita.7G231400, Seita.2G396900, Seita.9G435700, Seita.3G047600, Seita.2G351600, Seita.3G227300, Seita.5G376700, Seita.9G510100, Seita.6G210100, Seita.7G232500, Seita.7G136500, Seita.7G201400, Seita.3G293700, Seita.7G192400,
Seita.5G351200, Seita.6G096800, Seita.1G370500, Seita.1G358600, Seita.5G282200, Seita.7G221600, Seita.2G202000, Seita.7G110600, Seita.2G430800, Seita.9G545200, Seita.1G222200, Seita.2G300300, Seita.2G376700, Seita.4G083300, Seita.9G408800, Seita.6G205100, Seita.6G190500, Seita.1G178000, Seita.3G196200, Seita.2G398700

Regulon: Seita.9G067200 targets
